Organism: Homo sapiens
Evidence: text mining, prediction, high-throughput screens or automatic expansion of pathway diagrams; not curated as such by hand

Text-mined or predicted regulation:
CSNK1E (Casein kinase I isoform epsilon) acts on [this gene product] [NetworKIN; PMID 17570479]
KLK3 (Prostate-specific antigen) acts on [this gene product] [RLIMS-P; PMID 22232548]
BCL11B (B-cell lymphoma/leukemia 11B) induces transcription of [this gene product] [ExTRI; PMID 8623933]
E2F4 (Transcription factor E2F4) regulates transcription of [this gene product] [HTRIdb, PAZAR, DoRothEA confidence D; PMID 17531812]
ELF4 (ETS-related transcription factor Elf-4) induces transcription of [this gene product] [ExTRI; PMID 17592963]
HIF1A (Hypoxia-inducible factor 1-alpha) induces transcription of [this gene product] [ExTRI; PMID 17592963]
IRF1 (Interferon regulatory factor 1) induces transcription of [this gene product] [ExTRI; PMID 10557076]
IRF2 (Interferon regulatory factor 2) induces transcription of [this gene product] [ExTRI; PMID 10557076]
NFATC2 (Nuclear factor of activated T-cells, cytoplasmic 2) induces transcription of [this gene product] [ExTRI; PMID 22986745]
SP1 (Transcription factor Sp1) induces transcription of [this gene product] [ExTRI; PMID 7553870]
STAT1 (Signal transducer and activator of transcription 1-alpha/beta) induces transcription of [this gene product] [ExTRI, PAZAR, ReMap, DoRothEA confidence B; PMID 14670297]
TTF1 (Transcription termination factor 1) induces transcription of [this gene product] [ExTRI; PMID 12615069]
Transcription factors without a cited paper, each regulates transcription of [this gene product]: CDX2, CREB3, GATA6, KLF4, KLF6, TCF4, ZNF217 [ReMap, DoRothEA confidence D]; CEBPA, CTCF, EGR1, ESR1, ETS1, FOS, FOXA1, FOXP1, GATA3, HNF4A, MITF, PRDM14, TFAP2C [PAZAR, DoRothEA confidence D]; GATA1 [ENCODE-proximal]; KLF5 [ARACNe-GTEx, ReMap, DoRothEA confidence C]; TP53 [RegNetwork, TRED, DoRothEA confidence D]
Phosphorylation at Tyr107 by KLK3 [RLIMS-P; PMID 22232548]

Target: LGALS3
Identifier: P17931
Protein name: Galectin-3